Human T-cell leukemia virus 1 infection - Eulemur rufifrons (Bennett's brown lemur)
KEGG pathway eruf05166
Organism: Eulemur rufifrons (Bennett's brown lemur) (Eukaryotes > Animals > Mammals > Primates)
Genes are placed on KEGG's reference pathway by orthology. The organism may not use every step.
Only part of this genome's gene assignments is listed here.
Class: Human Diseases > Infectious disease: viral

[Interactions and regulation (reference wiring, genes placed by orthology)]
  MYC induces expression of CCND2.
  ITGAL/ITGB2 binds ICAM1.
  ICAM1 activates HRAS/KRAS/NRAS.
  HRAS/KRAS/NRAS activates MAP2K1/MAP2K2.
  MAP2K1/MAP2K2 activates MAPK3/MAPK1.
  ICAM1 binds ITGAL/ITGB2.
  CALR/138390281 [CALR] indirectly activates Calcium cation.
  Calcium cation activates PPP3CB group (PPP3CB, PPP3CC, PPP3CA, PPP3R2, PPP3R1).
  PPP3CB group activates NFATC1 group (NFATC1, NFATC2, NFATC3, NFATC4) by dephosphorylation.
  NFATC1 group induces expression of IL2.
  IL2RB activates JAK1/JAK3.
  JAK1/JAK3 activates 138392140 [STAT5A]/138392139 [STAT5B] by phosphorylation.
  138392140 [STAT5A]/138392139 [STAT5B] induces expression of IL2.
  FDPS indirectly activates HRAS/KRAS/NRAS.
  138387323 [CDKN2B] inhibits the complex of CDK4 + CCND1/CCND2/CCND3.
  The complex of CDK4 + CCND1/CCND2/CCND3 phosphorylates RB1.
  RB1 dissociates from E2F1/E2F2/E2F3.
  MAD1L1 activates the complex of BUB1B + MAD2L1 + BUB3.
  MAD2L1 inhibits CDC20.
  BUB1B inhibits JUN.
  JUN induces expression of MMP7.
  ANAPC1 group (ANAPC1, ANAPC2, CDC27, ANAPC5, CDC16, ANAPC7, CDC23, ANAPC10, ANAPC11, CDC26, ANAPC13, ANAPC15, ANAPC16, 138385268 [APC16]) inhibits PTTG1 and CCNB2 by ubiquitination.
  PTTG1 inhibits ESPL1.
  ATM/ATR activates CHEK1 by phosphorylation.
  CHEK1 activates TP53 by phosphorylation.
  TP53 induces expression of CDKN1A.
  CDKN1A inhibits the complex of CCNA1 group (CCNA1, CCNA2, CCNE1, CCNE2) + CDK2.
  The complex of CCNA1 group + CDK2 phosphorylates RB1.
  TNF activates TNFRSF1A.
  TNFRSF1A indirectly activates MAP3K3.
  MAP3K3 activates the complex of IKBKB + IKBKG + CHUK by phosphorylation.
  The complex of IKBKB + IKBKG + CHUK phosphorylates NFKBIA.
  NFKBIA dissociates from NFKB1/RELA.
  NFKB1/RELA induces expression of IL2, IL2RA, IL15, IL15RA, IL6, CSF2, BCL2L1/138378486 [BCL2L1] and XIAP.
  IL1R1/IL1R2 indirectly activates MAP3K3.
  PIK3R2 group (PIK3R2, PIK3R1, PIK3CA, PIK3CB, PIK3CD, 138390622 [PIK3R1_2_3]) activates Phosphatidylinositol-3,4,5-trisphosphate.
  Phosphatidylinositol-3,4,5-trisphosphate activates AKT2/AKT3/AKT1.
  AKT2/AKT3/AKT1 indirectly activates JUN and the complex of IKBKB + IKBKG + CHUK.
  DLG1 activates PTEN.
  PTEN inhibits Phosphatidylinositol-3,4,5-trisphosphate.
  MAP2K4 activates MAPK8/MAPK9/MAPK10 by phosphorylation.
  MAPK8/MAPK9/MAPK10 activates JUN by phosphorylation.
  CD3D/CD3G indirectly activates MAP3K3.
  LTBR indirectly activates MAP3K14.
  MAP3K14 activates CHUK by phosphorylation.
  CHUK activates NFKB2.
  NFKB2 induces expression of IL2, IL2RA, IL15, IL15RA, IL6, CSF2, BCL2L1/138378486 [BCL2L1] and XIAP.
  CD40 indirectly activates MAP3K14.
  TNFRSF13C indirectly activates MAP3K14.
  IKBKG activates CHUK.
  TGFB1/TGFB2/TGFB3 activates TGFBR1/TGFBR2.
  TGFBR1/TGFBR2 activates SMAD2/SMAD3 by phosphorylation.
  ADCY1 group (ADCY1, ADCY2, ADCY3, ADCY4, ADCY5, ADCY6, ADCY7, ADCY8, ADCY9) activates 3',5'-Cyclic AMP.
  3',5'-Cyclic AMP activates PRKACA/PRKACB.
  PRKACA/PRKACB activates CREB1 group (CREB1, CREB3L2, CREB3L1, CREB3, CREB3L4, CREB3L3, ATF2, ATF4, CREB5, ATF6B, 138376966 [ATF4]) by phosphorylation.
  CREB1 group induces expression of CCND1.
  ELK4 group (ELK4, ELK1, SPI1, ETS1, ETS2) induces expression of FOS, FOSL1 and EGR2.
  TCF3 induces expression of POLB, LCK, BAX and CDKN2C.
  MYC induces expression of TERT.

[Genes]
  FDPS (138390795): farnesyl diphosphate synthase [K00787; EC 2.5.1.1, 2.5.1.10]
  PIK3CA (138386476): phosphatidylinositol-4,5-bisphosphate 3-kinase catalytic subunit alpha/beta/delta [K00922; EC 2.7.1.153]
  PIK3CB (138386643): phosphatidylinositol-4,5-bisphosphate 3-kinase catalytic subunit alpha/beta/delta [K00922; EC 2.7.1.153]
  PIK3CD (138390436): phosphatidylinositol-4,5-bisphosphate 3-kinase catalytic subunit alpha/beta/delta [K00922; EC 2.7.1.153]
  PTEN (138375975): phosphatidylinositol-3,4,5-trisphosphate 3-phosphatase and dual-specificity protein phosphatase PTEN [K01110; EC 3.1.3.16, 3.1.3.48, 3.1.3.67]
  MMP7 (138383889): matrix metalloproteinase-7 (matrilysin, uterine) [K01397; EC 3.4.24.23]
  CDK4 (138396296): cyclin-dependent kinase 4 [K02089; EC 2.7.11.22]
  BAX (138374713): apoptosis regulator BAX [K02159]
  BUB3 (138376048): (RefSeq) mitotic checkpoint protein BUB3 isoform X1 [K02180]
  CDK2 (138396388): cyclin-dependent kinase 2 [K02206; EC 2.7.11.22]
  CHEK1 (138385079): serine/threonine-protein kinase CHEK1 [K02216; EC 2.7.11.1]
  POLB (138393812): DNA polymerase beta [K02330; EC 2.7.7.7, 4.2.99.-]
  ESPL1 (138396960): separase [K02365; EC 3.4.22.49]
  MAD2L1 (138375507): mitotic spindle assembly checkpoint protein MAD2 [K02537]
  NFKB1 (138394013): nuclear factor NF-kappa-B p105 subunit [K02580]
  PIK3R2 (138388382): phosphoinositide-3-kinase regulatory subunit alpha/beta/delta [K02649]
  138390622: phosphoinositide-3-kinase regulatory subunit alpha/beta/delta [K02649]
  PIK3R1 (138398271): phosphoinositide-3-kinase regulatory subunit alpha/beta/delta [K02649]
  ETS1 (138385062): C-ets-1 [K02678]
  HRAS (138384729): GTPase HRas [K02833]
  TBPL2 (138380456): transcription initiation factor TFIID TATA-box-binding protein [K03120]
  TBP (138395364): transcription initiation factor TFIID TATA-box-binding protein [K03120]
  TBPL1 (138395425): transcription initiation factor TFIID TATA-box-binding protein [K03120]
  TNF (138395379): tumor necrosis factor superfamily, member 2 [K03156]
  TNFRSF1A (138397212): tumor necrosis factor receptor superfamily member 1A [K03158]
  LTBR (138396830): lymphotoxin beta receptor TNFR superfamily member 3 [K03159]
  CD40 (138400636): tumor necrosis factor receptor superfamily member 5 [K03160]
  ANAPC1 (138399605): anaphase-promoting complex subunit 1 [K03348]
  ANAPC2 (138388584): anaphase-promoting complex subunit 2 [K03349]
  CDC27 (138392188): anaphase-promoting complex subunit 3 [K03350]
  ANAPC5 (138401439): anaphase-promoting complex subunit 5 [K03352]
  CDC16 (138383024): anaphase-promoting complex subunit 6 [K03353]
  ANAPC7 (138401469): anaphase-promoting complex subunit 7 [K03354]
  CDC23 (138393059): anaphase-promoting complex subunit 8 [K03355]
  ANAPC10 (138398688): anaphase-promoting complex subunit 10 [K03357]
  ANAPC11 (138391810): anaphase-promoting complex subunit 11 [K03358]
  CDC26 (138387503): anaphase-promoting complex subunit 12 [K03359]
  CDC20 (138389463): cell division cycle 20, cofactor of APC complex [K03363]
  PRKACA (138389149): protein kinase A [K04345; EC 2.7.11.11]
  PRKACB (138389636): protein kinase A [K04345; EC 2.7.11.11]
  PPP3CB (138376633): serine/threonine-protein phosphatase 2B catalytic subunit [K04348; EC 3.1.3.16]
  PPP3CC (138393730): serine/threonine-protein phosphatase 2B catalytic subunit [K04348; EC 3.1.3.16]
  PPP3CA (138393934): serine/threonine-protein phosphatase 2B catalytic subunit [K04348; EC 3.1.3.16]
  MAP2K1 (138392142): mitogen-activated protein kinase kinase 1 [K04368; EC 2.7.12.2]
  MAP2K2 (138390757): mitogen-activated protein kinase kinase 2 [K04369; EC 2.7.12.2]
  MAPK3 (138394041): mitogen-activated protein kinase 1/3 [K04371; EC 2.7.11.24]
  MAPK1 (138401920): mitogen-activated protein kinase 1/3 [K04371; EC 2.7.11.24]
  138376966: cyclic AMP-dependent transcription factor ATF-4 [K04374]
  ATF4 (138396412): cyclic AMP-dependent transcription factor ATF-4 [K04374]
  ELK1 (138378109): ETS domain-containing protein Elk-1 [K04375]
  ELK4 (138375825): ETS domain-containing protein Elk-4 [K04376]
  MYC (138381280): Myc proto-oncogene protein [K04377]
  FOS (138380739): proto-oncogene protein c-fos [K04379]
  IL1R1 (138399613): interleukin 1 receptor type I [K04386]
  IL1R2 (138399695): interleukin 1 receptor type II [K04387]
  TGFBR2 (138388072): TGF-beta receptor type-2 [K04388; EC 2.7.11.30]
  MAP3K3 (138392191): mitogen-activated protein kinase kinase kinase 3 [K04421; EC 2.7.11.25]
  MAP2K4 (138392476): mitogen-activated protein kinase kinase 4 [K04430; EC 2.7.12.2]
  MAPK8 (138375976): mitogen-activated protein kinase 8/9/10 (c-Jun N-terminal kinase) [K04440; EC 2.7.11.24]
  MAPK9 (138383512): mitogen-activated protein kinase 8/9/10 (c-Jun N-terminal kinase) [K04440; EC 2.7.11.24]
  MAPK10 (138393970): mitogen-activated protein kinase 8/9/10 (c-Jun N-terminal kinase) [K04440; EC 2.7.11.24]
  NFATC1 (138383435): nuclear factor of activated T-cells, cytoplasmic 1 [K04446]
  JUN (138389557): transcription factor AP-1 [K04448]
  ATF2 (138384994): cyclic AMP-dependent transcription factor ATF-2 [K04450]
  TP53 (138391902): tumor protein p53 [K04451]
  AKT2 (138374757): RAC serine/threonine-protein kinase [K04456; EC 2.7.11.1]
  AKT3 (138393399): RAC serine/threonine-protein kinase [K04456; EC 2.7.11.1]
  AKT1 (138396936): RAC serine/threonine-protein kinase [K04456; EC 2.7.11.1]
  MAP3K14 (138391667): mitogen-activated protein kinase kinase kinase 14 [K04466; EC 2.7.11.25]
  CHUK (138376631): inhibitor of nuclear factor kappa-B kinase subunit alpha [K04467; EC 2.7.11.10]
  NFKB2 (138376511): nuclear factor of kappa light polypeptide gene enhancer in B-cells 2 [K04469]
  CREBBP (138394717): E1A/CREB-binding protein [K04498; EC 2.3.1.48]
  EP300 (138397459): E1A/CREB-binding protein [K04498; EC 2.3.1.48]
  SMAD2 (138383299): mothers against decapentaplegic homolog 2 [K04500]
  SMAD4 (138383283): mothers against decapentaplegic homolog 4 [K04501]
  FOSL1 (138384608): fos-like antigen 1 [K04502]
  CCND1 (138385387): G1/S-specific cyclin-D1 [K04503]
  138378486: Bcl-2-like 1 (apoptosis regulator Bcl-X) [K04570]
  BCL2L1 (138400811): Bcl-2-like 1 (apoptosis regulator Bcl-X) [K04570]
  TGFBR1 (138388434): TGF-beta receptor type-1 [K04674; EC 2.7.11.30]
  138387323: cyclin-dependent kinase inhibitor 2B [K04685]
  XIAP (138378043): E3 ubiquitin-protein ligase XIAP [K04725; EC 2.3.2.27]
  ATM (138383847): serine-protein kinase ATM [K04728; EC 2.7.11.1]
  NFKBIA (138378882): NF-kappa-B inhibitor alpha [K04734]
  RELA (138385332): transcription factor p65 [K04735]
  IL2RA (138375357): interleukin 2 receptor alpha [K05068]
  IL2RB (138396555): interleukin 2 receptor beta [K05069]
  IL15RA (138375252): interleukin 15 receptor alpha [K05074]
  TNFRSF13C (138397361): tumor necrosis factor receptor superfamily member 13C [K05151]
  IL6 (138376969): interleukin 6 [K05405]
  CSF2 (138393020): granulocyte-macrophage colony-stimulating factor [K05427]
  IL2 (138398898): interleukin 2 [K05429]
  IL15 (138398878): interleukin 15 [K05433]
  ITGAL (138394249): integrin alpha L [K05718]
  LCK (138389323): lymphocyte cell-specific protein tyrosine kinase [K05856; EC 2.7.10.2]
  VDAC1 (138392876): voltage-dependent anion channel protein 1 [K05862]
  SLC25A6 (138377792): solute carrier family 25 (mitochondrial adenine nucleotide translocator), member 4/5/6/31 [K05863]
  SLC25A5 (138379146): solute carrier family 25 (mitochondrial adenine nucleotide translocator), member 4/5/6/31 [K05863]
  SLC25A4 (138398592): solute carrier family 25 (mitochondrial adenine nucleotide translocator), member 4/5/6/31 [K05863]
  SLC25A31 (138398893): solute carrier family 25 (mitochondrial adenine nucleotide translocator), member 4/5/6/31 [K05863]
  CREB1 (138383111): cyclic AMP-responsive element-binding protein 1 [K05870]
  KAT2B (138388066): histone acetyltransferase [K06062; EC 2.3.1.48]
  KAT2A (138391597): histone acetyltransferase [K06062; EC 2.3.1.48]
  PPP3R2 (138387451): serine/threonine-protein phosphatase 2B regulatory subunit [K06268]
  PPP3R1 (138399601): serine/threonine-protein phosphatase 2B regulatory subunit [K06268]
  TLN1 (138388408): talin [K06271]
  TLN2 (138392447): talin [K06271]
  CD3D (138383792): T-cell surface glycoprotein CD3 delta chain [K06450]
  CD3G (138383791): T-cell surface glycoprotein CD3 gamma chain [K06452]
  CD4 (138397552): T-cell surface glycoprotein CD4 [K06454]
  ITGB2 (138386042): integrin beta 2 [K06464]
  ICAM1 (138389668): intercellular adhesion molecule 1 [K06490]
  RB1 (138382728): retinoblastoma-associated protein [K06618]
  E2F3 (138399182): transcription factor E2F3 [K06620]
  CDKN2C (138389518): cyclin-dependent kinase inhibitor 2C [K06622]
  CDKN1A (138395295): cyclin-dependent kinase inhibitor 1A [K06625]
  CCNE1 (138374388): G1/S-specific cyclin-E1 [K06626]
  CCNE2 (138381744): G1/S-specific cyclin-E1 [K06626]
  CCNA1 (138382751): cyclin-A [K06627]
  CCNA2 (138398928): cyclin-A [K06627]
  PTTG1 (138393156): securin [K06635]
  BUB1B (138398022): mitotic checkpoint serine/threonine-protein kinase BUB1 beta [K06637; EC 2.7.11.1]
  ATR (138386620): serine/threonine-protein kinase ATR [K06640; EC 2.7.11.1]
  MAD1L1 (138394562): mitotic spindle assembly checkpoint protein MAD1 [K06679]
  NRP1 (138375412): neuropilin 1 [K06724]
  IKBKB (138393648): inhibitor of nuclear factor kappa-B kinase subunit beta [K07209; EC 2.7.11.10]
  IKBKG (138378585): inhibitor of nuclear factor kappa-B kinase subunit gamma [K07210]
  SLC2A1 (138389442): MFS transporter, SP family, solute carrier family 2 (facilitated glucose transporter), member 1 [K07299]
  KRAS (138397627): GTPase KRas [K07827]
  NRAS (138390105): GTPase NRas [K07828]
  ADCY1 (138377443): adenylate cyclase 1 [K08041; EC 4.6.1.1]
  ADCY2 (138397966): adenylate cyclase 2 [K08042; EC 4.6.1.1]
  ADCY3 (138400210): adenylate cyclase 3 [K08043; EC 4.6.1.1]
  ADCY4 (138394354): adenylate cyclase 4 [K08044; EC 4.6.1.1]
  ADCY5 (138387925): adenylate cyclase 5 [K08045; EC 4.6.1.1]
  ADCY6 (138397209): adenylate cyclase 6 [K08046; EC 4.6.1.1]
  ADCY7 (138373719): adenylate cyclase 7 [K08047; EC 4.6.1.1]
  ADCY8 (138381628): adenylate cyclase 8 [K08048; EC 4.6.1.1]
  ADCY9 (138394715): adenylate cyclase 9 [K08049; EC 4.6.1.1]
  B2M (138392962): beta-2-microglobulin [K08055]
  CALR (138389350): calreticulin [K08057]
  138390281: calreticulin [K08057]
  NFYB (138396523): nuclear transcription Y subunit beta [K08065]
  TRRAP (138394514): transformation/transcription domain-associated protein [K08874]
  CREB5 (138377257): cyclic AMP-responsive element-binding protein 5 [K09047]
  CREB3L2 (138376804): cyclic AMP-responsive element-binding protein 3 [K09048]
  CREB3L1 (138384372): cyclic AMP-responsive element-binding protein 3 [K09048]
  CREB3 (138388413): cyclic AMP-responsive element-binding protein 3 [K09048]
  CREB3L4 (138389956): cyclic AMP-responsive element-binding protein 3 [K09048]
  CREB3L3 (138390745): cyclic AMP-responsive element-binding protein 3 [K09048]
  ATF6B (138395188): cyclic AMP-dependent transcription factor ATF-6 beta [K09049]
  TCF3 (138391025): transcription factor E2-alpha [K09063]
  MSX2 (138393248): homeobox protein MSX [K09341]
  MSX1 (138400911): homeobox protein MSX [K09341]
  E2F2 (138389231): transcription factor E2F2 [K09389]
  SPI1 (138384377): transcription factor PU.1 [K09438]
  CCND2 (138396569): G1/S-specific cyclin-D2 [K10151]
  CCND3 (138395158): G1/S-specific cyclin-D3 [K10152]
  TERT (138398087): telomerase reverse transcriptase [K11126; EC 2.7.7.49]
  JAK1 (138390678): Janus kinase 1 [K11217; EC 2.7.10.2]
  JAK3 (138399181): Janus kinase 3 [K11218; EC 2.7.10.2]
  138392140: signal transducer and activator of transcription 5A [K11223]
  138392139: signal transducer and activator of transcription 5B [K11224]
  KAT5 (138385330): histone acetyltransferase HTATIP [K11304; EC 2.3.1.48]
  DLG1 (138387947): disks large protein 1 [K12076]
  ANAPC13 (138386669): anaphase-promoting complex subunit 13 [K12456]
  EGR2 (138376117): early growth response protein 2 [K12496]
  TGFB1 (138374428): transforming growth factor beta-1 [K13375]
  TGFB2 (138375722): transforming growth factor beta-2 [K13376]
  TGFB3 (138380743): transforming growth factor beta-3 [K13377]
  XPO1 (138400153): exportin-1 [K14290]
  VDAC2 (138376662): voltage-dependent anion channel protein 2 [K15040]
  VDAC3 (138393813): voltage-dependent anion channel protein 3 [K15041]
  VAC14 (138374013): vacuole morphology and inheritance protein 14 [K15305]
  ZFP36 (138374349): tristetraprolin [K15308]
  CRTC2 (138389959): CREB-regulated transcription coactivator 2 [K16333]
  CRTC3 (138381933): CREB-regulated transcription coactivator 3 [K16334]
  NFATC2 (138400739): nuclear factor of activated T-cells, cytoplasmic 2 [K17332]
  NFATC3 (138373748): nuclear factor of activated T-cells, cytoplasmic 3 [K17333]
  NFATC4 (138378455): nuclear factor of activated T-cells, cytoplasmic 4 [K17334]
  E2F1 (138400878): transcription factor E2F1 [K17454]
  CCNB2 (138375594): G2/mitotic-specific cyclin-B2 [K21770]
  ETS2 (138387825): C-ets-2 [K21932]
  SMAD3 (138392131): mothers against decapentaplegic homolog 3 [K23605]
  ANAPC15 (138385184): anaphase-promoting complex subunit 15 [K25228]
  ANAPC16 (138375995): anaphase-promoting complex subunit 16 [K25229]
  138385268: anaphase-promoting complex subunit 16 [K25229]
